A KEGG organism pathway
Organism: Methanothrix harundinacea (Prokaryotes > Archaea > Methanobacteriota > Methanothrix)
The steps and any description are KEGG's general ones. This genome's genes are matched to them by orthology.

## Reaction sequence 1
Step 1: D-Glucose 1-phosphate => dTDP-glucose. dTTP + D-Glucose 1-phosphate <=> Diphosphate + dTDP-glucose (R02328, EC 2.7.7.24). Catalysed by glucose-1-phosphate thymidylyltransferase: Mhar_1098; UDP-N-acetylglucosamine diphosphorylase / glucose-1-phosphate thymidylyltransferase / UDP-N-acetylgalactosamine diphosphorylase / glucosamine-1-phosphate N-acetyltransferase / galactosamine-1-phosphate N-acetyltransferase: Mhar_2268.
Step 2: dTDP-glucose => dTDP-4-oxo-6-deoxy-D-glucose. dTDP-glucose <=> dTDP-4-oxo-6-deoxy-D-glucose + H2O (R06513, EC 4.2.1.46). Catalysed by dTDP-glucose 4,6-dehydratase: Mhar_1099.
Step 3: dTDP-4-oxo-6-deoxy-D-glucose <=> dTDP-4-dehydro-beta-L-rhamnose (R06514, EC 5.1.3.13). Catalysed by dTDP-4-dehydrorhamnose 3,5-epimerase: Mhar_1097.
Step 4: dTDP-4-dehydro-beta-L-rhamnose => dTDP-L-rhamnose. dTDP-L-rhamnose + NADP+ <=> dTDP-4-dehydro-beta-L-rhamnose + NADPH + H+ (R02777, EC 1.1.1.133). Catalysed by dTDP-4-dehydrorhamnose reductase: Mhar_1100.

The pathway described above: Polyketide sugar unit biosynthesis - Methanothrix harundinacea
KEGG pathway mhi00523
Class: Metabolism > Metabolism of terpenoids and polyketides

## Modules complete in this genome
* dTDP-L-Rha biosynthesis, Glc-1P => dTDP-L-Rha (M00793)
